L-phenylalanine biosynthesis in Candidatus Blochmanniella floridana

Class: Amino-acid biosynthesis. Proteins placed by automatic annotation (unreviewed entries).

Sub-pathway: phenylpyruvate from prephenate
Step 1 of 1: prephenate dehydratase (EC 4.2.1.51). Genes: pheA (Bfl179, Q7VQF5)
  prephenate + H(+) = 3-phenylpyruvate + CO2 + H2O [RHEA:21648]
